Organism: Zoysia japonica ssp. nagirizaki
Source: MapMan bin assignment (PLAZA 5.0)

Genes assigned to this bin (2):
- Zjn_sc00027.1.g02130.1.sm.mkhc
- Zjn_sc00043.1.g00190.1.sm.mkhc

MapMan bin: Nutrient uptake > phosphorus assimilation > phosphate homeostasis > E2 ubiquitin-conjugating protein (PHO2)
Identifier: 25.3.3.1
Parent bin: Nutrient uptake > phosphorus assimilation > phosphate homeostasis
